A KEGG organism pathway
Organism: Gossypium raimondii (Eukaryotes > Plants > Eudicots > Mallow family)
Genes are placed on KEGG's reference pathway by orthology. The organism may not use every step.

Reactions:
- Crotonoyl-CoA => (S)-3-Hydroxybutanoyl-CoA. (S)-3-Hydroxybutanoyl-CoA <=> Crotonoyl-CoA + H2O (R03026, EC 4.2.1.17). Catalysed by enoyl-CoA hydratase: 105797214.
- Acetoacetyl-CoA => Acetyl-CoA. 2 Acetyl-CoA <=> CoA + Acetoacetyl-CoA (R00238, EC 2.3.1.9). Catalysed by acetyl-CoA C-acetyltransferase: 105773847, 105803403.
- Delta1-Piperideine-2-carboxylate => L-Pipecolate. L-Pipecolate + NADP+ <=> Delta1-Piperideine-2-carboxylate + NADPH + H+ (R02203, EC 1.5.1.1). Catalysed by 1-piperideine-2-carboxylate/1-pyrroline-2-carboxylate reductase [NAD(P)H]: 105765507.
- 2-Oxoadipate => (R)-2-Hydroxyglutarate. 2-Oxoadipate + Oxygen <=> (R)-2-Hydroxyglutarate + CO2 (R13011, EC 1.13.11.93). Catalysed by 2-oxoadipate dioxygenase/decarboxylase: 105782456.
- L-Lysine => N6-(L-1,3-Dicarboxypropyl)-L-lysine. N6-(L-1,3-Dicarboxypropyl)-L-lysine + NADP+ + H2O <=> L-Lysine + 2-Oxoglutarate + NADPH + H+ (R00716, EC 1.5.1.8). Catalysed by alpha-aminoadipic semialdehyde synthase: 105772791.
- N6-(L-1,3-Dicarboxypropyl)-L-lysine <=> L-2-Aminoadipate 6-semialdehyde. N6-(L-1,3-Dicarboxypropyl)-L-lysine + NAD+ + H2O <=> L-Glutamate + L-2-Aminoadipate 6-semialdehyde + NADH + H+ (R02313, EC 1.5.1.9). Catalysed by alpha-aminoadipic semialdehyde synthase: 105772791.
- L-2-Aminoadipate 6-semialdehyde => L-2-Aminoadipate. L-2-Aminoadipate 6-semialdehyde + NAD+ + H2O <=> L-2-Aminoadipate + NADH + H+ (R03102, EC 1.2.1.31). Catalysed by aldehyde dehydrogenase family 7 member A1: 105773235.
- L-2-Aminoadipate 6-semialdehyde => L-2-Aminoadipate. L-2-Aminoadipate 6-semialdehyde + NADP+ + H2O <=> L-2-Aminoadipate + NADPH + H+ (R03103, EC 1.2.1.31). Catalysed by aldehyde dehydrogenase family 7 member A1: 105773235.
- [Dihydrolipoyllysine-residue succinyltransferase] S-glutaryldihydrolipoyllysine => Glutaryl-CoA. Glutaryl-CoA + Enzyme N6-(dihydrolipoyl)lysine <=> CoA + [Dihydrolipoyllysine-residue succinyltransferase] S-glutaryldihydrolipoyllysine (R02571, EC 2.3.1.61). Catalysed by 2-oxoglutarate dehydrogenase E2 component (dihydrolipoamide succinyltransferase): 105768465, 105772642, 105790235.
- Enzyme N6-(dihydrolipoyl)lysine => Enzyme N6-(lipoyl)lysine. Enzyme N6-(dihydrolipoyl)lysine + NAD+ <=> Enzyme N6-(lipoyl)lysine + NADH + H+ (R07618, EC 1.8.1.4). Catalysed by dihydrolipoyl dehydrogenase: 105796931, 105798889, 105800709.
- Delta1-Piperideine-2-carboxylate => L-Pipecolate. L-Pipecolate + NAD+ <=> Delta1-Piperideine-2-carboxylate + NADH + H+ (R02201, EC 1.5.1.1). Catalysed by 1-piperideine-2-carboxylate/1-pyrroline-2-carboxylate reductase [NAD(P)H]: 105765507.
- L-Pipecolate => (S)-2,3,4,5-Tetrahydropyridine-2-carboxylate. L-Pipecolate + Oxygen <=> (S)-2,3,4,5-Tetrahydropyridine-2-carboxylate + Hydrogen peroxide (R02204, EC 1.5.3.7). Catalysed by sarcosine oxidase / L-pipecolate oxidase: 105773229.
- Protein lysine => Protein N6-methyl-L-lysine. Protein lysine + S-Adenosyl-L-methionine <=> Protein N6-methyl-L-lysine + S-Adenosyl-L-homocysteine (R03875, EC 2.1.1.354, 2.1.1.355, 2.1.1.356, 2.1.1.357, 2.1.1.368, 2.1.1.369, 2.1.1.60). Catalysed by [histone H3]-lysine9 N-trimethyltransferase EHMT: 105780142, 105792011, 105800654; [histone H3]-lysine4/36 N-trimethyltransferase SMYD: 105797186; [histone H3]-lysine27 N-trimethyltransferase EZH2: 105764061; [histone H3]-lysine36 N-dimethyltransferase SETMAR: 105804414; calmodulin-lysine N-methyltransferase: 105787472; [histone H3]-lysine4 N-trimethyltransferase ATXR3: 105794943; [histone H3]-lysine9 N-dimethyltransferase: 105761557, 105770657, 105782469; [histone H3]-lysine27 N-methyltransferase: 105788091, 105788702.
- Protein N6-methyl-L-lysine => Protein N6,N6-dimethyl-L-lysine. S-Adenosyl-L-methionine + Protein N6-methyl-L-lysine <=> S-Adenosyl-L-homocysteine + Protein N6,N6-dimethyl-L-lysine (R04866, EC 2.1.1.354, 2.1.1.355, 2.1.1.356, 2.1.1.357, 2.1.1.368, 2.1.1.60). Catalysed by [histone H3]-lysine9 N-trimethyltransferase EHMT: 105780142, 105792011, 105800654; [histone H3]-lysine4/36 N-trimethyltransferase SMYD: 105797186; [histone H3]-lysine27 N-trimethyltransferase EZH2: 105764061; [histone H3]-lysine36 N-dimethyltransferase SETMAR: 105804414; calmodulin-lysine N-methyltransferase: 105787472; [histone H3]-lysine4 N-trimethyltransferase ATXR3: 105794943; [histone H3]-lysine9 N-dimethyltransferase: 105761557, 105770657, 105782469.
- Protein N6,N6-dimethyl-L-lysine => Protein N6,N6,N6-trimethyl-L-lysine. S-Adenosyl-L-methionine + Protein N6,N6-dimethyl-L-lysine <=> S-Adenosyl-L-homocysteine + Protein N6,N6,N6-trimethyl-L-lysine (R04867, EC 2.1.1.354, 2.1.1.355, 2.1.1.356, 2.1.1.60). Catalysed by [histone H3]-lysine9 N-trimethyltransferase EHMT: 105780142, 105792011, 105800654; [histone H3]-lysine4/36 N-trimethyltransferase SMYD: 105797186; [histone H3]-lysine27 N-trimethyltransferase EZH2: 105764061; calmodulin-lysine N-methyltransferase: 105787472; [histone H3]-lysine4 N-trimethyltransferase ATXR3: 105794943.
- 4-Trimethylammoniobutanal => 4-Trimethylammoniobutanoate. 4-Trimethylammoniobutanal + NAD+ + H2O <=> 4-Trimethylammoniobutanoate + NADH + H+ (R03283, EC 1.2.1.3). Catalysed by aldehyde dehydrogenase (NAD+): 105764264, 105765714, 105768632, 105768765, 105771253, 105773428, 105779810, 105787498, 105796901, 105797162; aldehyde dehydrogenase family 7 member A1: 105773235.

Compounds on the reference map, across all species:
Acetyl-CoA; 2-Oxoglutarate; Glycine; Succinate; L-Lysine; Thiamin diphosphate; Butanoyl-CoA; Acetoacetate; 2-Oxoadipate; Acetoacetyl-CoA; L-Pipecolate; 5-Aminopentanoate; N6-(L-1,3-Dicarboxypropyl)-L-lysine; (S)-2,3,4,5-Tetrahydropyridine-2-carboxylate; Carnitine; Glutarate; Glutaryl-CoA; D-Lysine; Crotonoyl-CoA; L-2-Aminoadipate; 5-Aminopentanamide; (R)-2-Hydroxyglutarate; (3S)-3,6-Diaminohexanoate; (S)-3-Hydroxybutanoyl-CoA; 4-Trimethylammoniobutanal; 4-Trimethylammoniobutanoate; (3S,5S)-3,5-Diaminohexanoate; Procollagen 5-hydroxy-L-lysine; (3S)-3-Hydroxy-N6,N6,N6-trimethyl-L-lysine; Cadaverine; Protein lysine; N6-Acetyl-L-lysine; 5-Acetamidopentanoate; (S)-2-Hydroxyglutarate; 6-Amino-2-oxohexanoate; 5-Oxopentanoate; 5-Phosphooxy-L-lysine; (S)-5-Amino-3-oxohexanoic acid; N6,N6,N6-Trimethyl-L-lysine; D-Lysopine; L-2-Aminoadipate 6-semialdehyde; Delta1-Piperideine-2-carboxylate; 5-(D-Galactosyloxy)-L-lysine-procollagen; (2R,5S)-2,5-Diaminohexanoate; L-3-Aminobutyryl-CoA; Protein N6-methyl-L-lysine; Protein N6,N6-dimethyl-L-lysine; Protein N6,N6,N6-trimethyl-L-lysine; 6-Acetamido-2-oxohexanoate; 2-Amino-5-oxohexanoate; [Dihydrolipoyllysine-residue succinyltransferase] S-glutaryldihydrolipoyllysine; 5-Aminopentanal; Enzyme N6-(lipoyl)lysine; Enzyme N6-(dihydrolipoyl)lysine; L-Hydroxylysine; 4-Carboxy-1-hydroxybutyryl-ThPP

The pathway described above: Lysine degradation - Gossypium raimondii
KEGG pathway gra00310
Class: Metabolism > Amino acid metabolism

Related pathways:
- Citrate cycle (TCA cycle); Lysine biosynthesis; Biotin metabolism
